A KEGG organism pathway
Organism: Proteus terrae subsp. cibarius (Prokaryotes > Bacteria > Enterobacteria > Proteus)
Projected from a reference pathway through KEGG orthologs, so not all of it need apply to this organism.

[Reaction sequence 1]
1) Pyruvate + Thiamin diphosphate => 2-(alpha-Hydroxyethyl)thiamine diphosphate. Pyruvate + Thiamin diphosphate <=> 2-(alpha-Hydroxyethyl)thiamine diphosphate + CO2 (R00014, EC 1.2.4.1). Catalysed by pyruvate dehydrogenase E1 component: aceE (F9282_13715).
2) 2-(alpha-Hydroxyethyl)thiamine diphosphate + Enzyme N6-(lipoyl)lysine <=> [Dihydrolipoyllysine-residue acetyltransferase] S-acetyldihydrolipoyllysine + Thiamin diphosphate (R03270, EC 1.2.4.1). Catalysed by pyruvate dehydrogenase E1 component: aceE.
3) [Dihydrolipoyllysine-residue acetyltransferase] S-acetyldihydrolipoyllysine <=> Acetyl-CoA + Enzyme N6-(dihydrolipoyl)lysine. Acetyl-CoA + Enzyme N6-(dihydrolipoyl)lysine <=> CoA + [Dihydrolipoyllysine-residue acetyltransferase] S-acetyldihydrolipoyllysine (R02569, EC 2.3.1.12). Catalysed by pyruvate dehydrogenase E2 component (dihydrolipoyllysine-residue acetyltransferase): aceF (F9282_13710).
Alternative to steps 1-3: Pyruvate => Acetyl-CoA. Pyruvate + CoA + NAD+ <=> Acetyl-CoA + CO2 + NADH + H+ (R00209, EC 1.2.1.104). Catalysed by pyruvate dehydrogenase E1 component: aceE; dihydrolipoyl dehydrogenase: lpdA (F9282_13705); pyruvate dehydrogenase E2 component (dihydrolipoyllysine-residue acetyltransferase): aceF.
4) Enzyme N6-(dihydrolipoyl)lysine <=> Enzyme N6-(lipoyl)lysine. Enzyme N6-(dihydrolipoyl)lysine + NAD+ <=> Enzyme N6-(lipoyl)lysine + NADH + H+ (R07618, EC 1.8.1.4). Catalysed by dihydrolipoyl dehydrogenase: lpdA.

[Reaction sequence 2]
1) Acetyl-CoA <=> Acetyl phosphate. Acetyl-CoA + Orthophosphate <=> CoA + Acetyl phosphate (R00230, EC 2.3.1.8). Catalysed by phosphate acetyltransferase: F9282_12540; putative phosphotransacetylase: F9282_17395.
2) Acetyl phosphate <=> Acetate. ATP + Acetate <=> ADP + Acetyl phosphate (R00315, EC 2.7.2.1). Catalysed by acetate kinase: F9282_12535.

[Reaction sequence 3]
1) Phosphoenolpyruvate + CO2 => Oxaloacetate. Orthophosphate + Oxaloacetate <=> H2O + Phosphoenolpyruvate + CO2 (R00345, EC 4.1.1.31). Catalysed by phosphoenolpyruvate carboxylase: F9282_00460.
2) Oxaloacetate <=> (S)-Malate. (S)-Malate + NAD+ <=> Oxaloacetate + NADH + H+ (R00342, EC 1.1.1.37). Catalysed by malate dehydrogenase: mdh (F9282_01360).

[Further reactions]
(S)-Malate <=> Pyruvate + CO2. (S)-Malate + NADP+ <=> Pyruvate + CO2 + NADPH + H+ (R00216, EC 1.1.1.40). Catalysed by malate dehydrogenase (oxaloacetate-decarboxylating)(NADP+): F9282_11275.
Pyruvate <=> Phosphoenolpyruvate. ATP + Pyruvate + H2O <=> AMP + Phosphoenolpyruvate + Orthophosphate (R00199, EC 2.7.9.2). Catalysed by pyruvate, water dikinase: ppsA (F9282_08435).
Phosphoenolpyruvate => Pyruvate. ATP + Pyruvate <=> ADP + Phosphoenolpyruvate (R00200, EC 2.7.1.40). Catalysed by pyruvate kinase: pyk (F9282_10030), pykF (F9282_08505), pyk (F9282_15990).
Acetyl phosphate => Acetate. Acetyl phosphate + H2O <=> Acetate + Orthophosphate (R00317, EC 3.6.1.7). Catalysed by acylphosphatase: F9282_06025.
Acetyl-CoA + Formate <=> Pyruvate. Acetyl-CoA + Formate <=> CoA + Pyruvate (R00212, EC 2.3.1.54). Catalysed by formate C-acetyltransferase: pflB (F9282_05770).
Acetate <=> Acetyl adenylate. ATP + Acetate <=> Diphosphate + Acetyl adenylate (R00316, EC 6.2.1.1). Catalysed by acetyl-CoA synthetase: acs (F9282_19290).
Acetyl adenylate <=> Acetyl-CoA. Acetyl adenylate + CoA <=> AMP + Acetyl-CoA (R00236, EC 6.2.1.1). Catalysed by acetyl-CoA synthetase: acs.
Acetyl-CoA => (S)-Malate. (S)-Malate + CoA <=> Acetyl-CoA + H2O + Glyoxylate (R00472, EC 2.3.3.9). Catalysed by malate synthase: aceB (F9282_17960).
(S)-Malate <=> Pyruvate. (S)-Malate + NAD+ <=> Pyruvate + CO2 + NADH + H+ (R00214, EC 1.1.1.38). Catalysed by malate dehydrogenase (oxaloacetate-decarboxylating): F9282_05430.
Pyruvate => Acetate. Pyruvate + Ubiquinone + H2O <=> Acetate + Ubiquinol + CO2 (R03145, EC 1.2.5.1). Catalysed by pyruvate dehydrogenase (quinone): poxB (F9282_00500).
Acetyl-CoA => Malonyl-CoA. ATP + Acetyl-CoA + HCO3- <=> ADP + Orthophosphate + Malonyl-CoA (R00742, EC 6.4.1.2). Catalysed by acetyl-CoA carboxylase, biotin carboxylase subunit: accC (F9282_02380); acetyl-CoA carboxylase carboxyl transferase subunit alpha: accA (F9282_15230), accA (F9282_09370); acetyl-CoA carboxylase carboxyl transferase subunit beta: accD (F9282_12615); acetyl-CoA carboxylase biotin carboxyl carrier protein: accB (F9282_02385); acetyl-CoA/propionyl-CoA/long-chain acyl-CoA carboxylase, biotin carboxylase, biotin carboxyl carrier protein: F9282_01995.
Acetyl-CoA => alpha-Isopropylmalate. alpha-Isopropylmalate + CoA <=> Acetyl-CoA + 3-Methyl-2-oxobutanoic acid + H2O (R01213, EC 2.3.3.13). Catalysed by 2-isopropylmalate synthase: leuA (F9282_13915).
Pyruvate <=> (R)-Lactate. (R)-Lactate + Quinone <=> Pyruvate + Hydroquinone (R11591, EC 1.1.5.12). Catalysed by D-lactate dehydrogenase (quinone): F9282_07090.
(R)-Lactate <=> Pyruvate. (R)-Lactate + NAD+ <=> Pyruvate + NADH + H+ (R00704, EC 1.1.1.28). Catalysed by D-lactate dehydrogenase (quinone): F9282_07090; D-lactate dehydrogenase: F9282_09885.
Oxaloacetate <=> Phosphoenolpyruvate. ATP + Oxaloacetate <=> ADP + Phosphoenolpyruvate + CO2 (R00341, EC 4.1.1.49). Catalysed by phosphoenolpyruvate carboxykinase (ATP): pckA (F9282_19195).
Phosphoenolpyruvate => Pyruvate. Nucleoside triphosphate + Pyruvate <=> NDP + Phosphoenolpyruvate (R02320, EC 2.7.1.40). Catalysed by pyruvate kinase: pyk, pykF.
(S)-Malate <=> Fumarate. (S)-Malate <=> Fumarate + H2O (R01082, EC 4.2.1.2). Catalysed by fumarate hydratase, class II: fumC (F9282_09045).
Fumarate => Succinate. Quinone + Succinate <=> Hydroquinone + Fumarate (R02164, EC 1.3.5.1). Catalysed by succinate dehydrogenase flavoprotein subunit: frdA (F9282_02135); succinate dehydrogenase iron-sulfur subunit: F9282_02130; succinate dehydrogenase subunit C: frdC (F9282_02125); succinate dehydrogenase subunit D: frdD (F9282_02120).
Acetaldehyde <=> Acetyl-CoA. Acetaldehyde + CoA + NAD+ <=> Acetyl-CoA + NADH + H+ (R00228, EC 1.2.1.10). Catalysed by acetaldehyde dehydrogenase (acetylating): F9282_17425; acetaldehyde dehydrogenase / alcohol dehydrogenase: adhE (F9282_10655).
Acetaldehyde <=> Acetate. Acetaldehyde + NAD+ + H2O <=> Acetate + NADH + H+ (R00710, EC 1.2.1.3). Catalysed by aldehyde dehydrogenase (NAD+): F9282_14030.
Ethanol <=> Acetaldehyde. Ethanol + NAD+ <=> Acetaldehyde + NADH + H+ (R00754, EC 1.1.1.1). Catalysed by S-(hydroxymethyl)glutathione dehydrogenase / alcohol dehydrogenase: F9282_04820; acetaldehyde dehydrogenase / alcohol dehydrogenase: adhE; alcohol dehydrogenase: yiaY (F9282_05520).
(R)-S-Lactoylglutathione => (R)-Lactate. (R)-S-Lactoylglutathione + H2O <=> Glutathione + (R)-Lactate (R01736, EC 3.1.2.6). Catalysed by hydroxyacylglutathione hydrolase: gloB (F9282_03855), F9282_05890.
(R)-Lactaldehyde <=> Methylglyoxal. (R)-Lactaldehyde + NAD+ <=> Methylglyoxal + NADH + H+ (R02527, EC 1.1.1.79). Catalysed by glyoxylate/hydroxypyruvate reductase: ghrA (F9282_10185).
(R)-S-Lactoylglutathione <=> Methylglyoxal. (R)-S-Lactoylglutathione <=> Glutathione + Methylglyoxal (R02530, EC 4.4.1.5). Catalysed by lactoylglutathione lyase: gloA (F9282_08585).

[Other genes on the map]
ghrB (F9282_13450): glyoxylate/hydroxypyruvate reductase GhrB [K00090; EC 1.1.1.79, 1.1.1.81, 1.1.1.215]

Name of this pathway: Pyruvate metabolism - Proteus terrae subsp. cibarius
KEGG pathway pcib00620
Class: Metabolism > Carbohydrate metabolism

[Modules complete in this genome]
Phosphate acetyltransferase-acetate kinase pathway, acetyl-CoA => acetate (M00579)
CAM (Crassulacean acid metabolism), dark (M00168)
Pyruvate oxidation, pyruvate => acetyl-CoA (M00307)
